glycine cleavage in Roseitalea porphyridii
Subsystem of Roseitalea-porphyridii (paromita98/RECONSTRUCTION-OF-GENOME-SCALE-METABOLIC-MODEL), a genome-scale metabolic model of Roseitalea porphyridii. It holds 10 reactions and 11 genes.

1. pyruvate:NAD+ 2-oxidoreductase (CoA-acetylating) (rxn00154_c0), EC 1.8.1.4, 1.6.4.3
   Pyruvate + NAD + CoA => CO2 + NADH + Acetyl-CoA  (cytosol)
   Genes: NZ_CP036532_1_907990_908997 or NZ_CP036532_1_1813985_1815412 or NZ_CP036532_1_2203680_2202325 or NZ_CP036532_1_66420_67700 or NZ_CP036532_1_68342_69742 or NZ_CP036532_1_858919_857582 or NZ_CP036532_1_909015_910295 or NZ_CP036532_1_910325_911689
   KEGG R00209; MetaNetX MNXR102425

2. glycine synthase (rxn00908_c0), EC 1.4.4.2
   NAD + Glycine + Tetrahydrofolate => CO2 + NH3 + NADH + 5-10-Methylenetetrahydrofolate  (cytosol)
   Genes: NZ_CP036532_1_2251241_2254078 or NZ_CP036532_1_1813985_1815412 or NZ_CP036532_1_2203680_2202325 or NZ_CP036532_1_2249727_2250806 or NZ_CP036532_1_68342_69742 or NZ_CP036532_1_858919_857582 or NZ_CP036532_1_910325_911689
   KEGG R01221; MetaNetX MNXR100330

3. Dihydrolipoamide:NAD+ oxidoreductase (rxn01241_c0), EC 1.8.1.4, 1.6.4.3
   NAD + Dihydrolipoamide <=> H+ + NADH + Lipoamide  (cytosol)
   Genes: NZ_CP036532_1_1813985_1815412 or NZ_CP036532_1_2203680_2202325 or NZ_CP036532_1_68342_69742 or NZ_CP036532_1_858919_857582 or NZ_CP036532_1_910325_911689
   KEGG R01698; MetaNetX MNXR100066

4. 2-oxoadipate dehydrogenase complex (rxn01418_c0), EC 1.2.4.2
   H+ + NAD + CoA + 2-Oxoadipate => CO2 + NADH + Glutaryl-CoA  (cytosol)
   Genes: NZ_CP036532_1_63415_66360 or NZ_CP036532_1_1813985_1815412 or NZ_CP036532_1_2203680_2202325 or NZ_CP036532_1_66420_67700 or NZ_CP036532_1_68342_69742 or NZ_CP036532_1_858919_857582 or NZ_CP036532_1_910325_911689
   KEGG R01933; MetaNetX MNXR94818

5. S-Aminomethyldihydrolipoylprotein:(6S)-tetrahydrofolate aminomethyltransferase (ammonia-forming) (rxn01652_c0), EC 2.1.2.10
   H2O + 5-10-Methenyltetrahydrofolate <=> H+ + 5-Formyltetrahydrofolate  (cytosol)
   Genes: NZ_CP036532_1_2249727_2250806
   KEGG R02300; MetaNetX MNXR99614

6. 2-Oxoglutarate dehydrogenase complex (rxn08094_c0), EC 1.2.4.2
   NAD + 2-Oxoglutarate + CoA => CO2 + NADH + Succinyl-CoA  (cytosol)
   Genes: NZ_CP036532_1_63415_66360 or NZ_CP036532_1_1813985_1815412 or NZ_CP036532_1_2203680_2202325 or NZ_CP036532_1_66420_67700 or NZ_CP036532_1_68342_69742 or NZ_CP036532_1_858919_857582 or NZ_CP036532_1_910325_911689
   KEGG R08549; MetaNetX MNXR95655

7. enzyme N6-(dihydrolipoyl)lysine:NAD+ oxidoreductase (rxn15694_c0), EC 1.8.1.4, 1.6.4.3
   NAD + Dihydrolipoamide-E <=> H+ + NADH + Enzyme N6-(lipoyl)lysine  (cytosol)
   Genes: NZ_CP036532_1_1813985_1815412 or NZ_CP036532_1_2203680_2202325 or NZ_CP036532_1_68342_69742 or NZ_CP036532_1_858919_857582 or NZ_CP036532_1_910325_911689

8. glycine:lipoylprotein oxidoreductase (decarboxylating and acceptor-aminomethylating) (rxn06377_c0), EC 1.4.4.2
   H+ + Glycine + Lipoylprotein <=> CO2 + S-Aminomethyldihydrolipoylprotein  (cytosol)
   Genes: NZ_CP036532_1_2251241_2254078
   KEGG R03425; MetaNetX MNXR100067

9. S-aminomethyldihydrolipoylprotein:(6S)-tetrahydrofolate aminomethyltransferase (ammonia-forming) (rxn06600_c0), EC 2.1.2.10
   Tetrahydrofolate + S-Aminomethyldihydrolipoylprotein => NH3 + 5-10-Methylenetetrahydrofolate + Dihydrolipolprotein  (cytosol)
   Genes: NZ_CP036532_1_2249727_2250806
   KEGG R04125; MetaNetX MNXR100068

10. dihydrolipoylprotein:NAD+ oxidoreductase (rxn06493_c0), EC 1.8.1.4, 1.6.4.3
   NAD + Dihydrolipolprotein <=> H+ + NADH + Lipoylprotein  (cytosol)
   Genes: NZ_CP036532_1_1813985_1815412 or NZ_CP036532_1_2203680_2202325 or NZ_CP036532_1_68342_69742 or NZ_CP036532_1_858919_857582 or NZ_CP036532_1_910325_911689
   KEGG R03815; MetaNetX MNXR100069

Genes: NZ_CP036532_1_907990_908997, NZ_CP036532_1_1813985_1815412, NZ_CP036532_1_2203680_2202325, NZ_CP036532_1_66420_67700, NZ_CP036532_1_68342_69742, NZ_CP036532_1_858919_857582, NZ_CP036532_1_909015_910295, NZ_CP036532_1_910325_911689, NZ_CP036532_1_2251241_2254078, NZ_CP036532_1_2249727_2250806, NZ_CP036532_1_63415_66360